Fructose and mannose metabolism - Nitratireductor kimnyeongensis
KEGG pathway nki00051
Organism: Nitratireductor kimnyeongensis (Prokaryotes > Bacteria > Alphaproteobacteria > Nitratireductor)
Genes are placed on KEGG's reference pathway by orthology. The organism may not use every step.
Only part of this genome's gene assignments is listed here.
Class: Metabolism > Carbohydrate metabolism

GDP-Man biosynthesis, Man => GDP-Man (module M01015, partly present)
1) D-Mannose => D-Mannose 6-phosphate. Reaction R01326.
2) D-Mannose 6-phosphate <=> D-Mannose 1-phosphate (R01818, EC 5.4.2.8). Catalysed by phosphomannomutase / phosphoglucomutase: KW403_14360.
3) D-Mannose 1-phosphate => GDP-mannose. GTP + D-Mannose 1-phosphate <=> Diphosphate + GDP-mannose (R00885, EC 2.7.7.13). Catalysed by mannose-1-phosphate guanylyltransferase: KW403_14335.

Further reactions
- D-Fructose => D-Fructose 6-phosphate. ATP + D-Fructose <=> ADP + D-Fructose 6-phosphate (R00760, EC 2.7.1.4). Catalysed by fructokinase: KW403_14385.
- D-Fructose 6-phosphate => D-Fructose 1,6-bisphosphate. ATP + D-Fructose 6-phosphate <=> ADP + D-Fructose 1,6-bisphosphate (R00756, EC 2.7.1.11). Catalysed by ATP-dependent phosphofructokinase / diphosphate-dependent phosphofructokinase: KW403_05945.
- D-Fructose 1,6-bisphosphate => D-Fructose 6-phosphate. D-Fructose 1,6-bisphosphate + H2O <=> D-Fructose 6-phosphate + Orthophosphate (R00762, EC 3.1.3.11). Catalysed by fructose-1,6-bisphosphatase II / sedoheptulose-1,7-bisphosphatase: glpX (KW403_00800).
- D-Fructose 6-phosphate <=> D-Fructose 1,6-bisphosphate. Diphosphate + D-Fructose 6-phosphate <=> Orthophosphate + D-Fructose 1,6-bisphosphate (R00764, EC 2.7.1.90). Catalysed by ATP-dependent phosphofructokinase / diphosphate-dependent phosphofructokinase: KW403_05945.
- D-Fructose 1,6-bisphosphate <=> D-Glyceraldehyde 3-phosphate. D-Fructose 1,6-bisphosphate <=> Glycerone phosphate + D-Glyceraldehyde 3-phosphate (R01068, EC 4.1.2.13). Catalysed by fructose-bisphosphate aldolase, class I: KW403_06960.
- D-Glyceraldehyde 3-phosphate <=> Glycerone phosphate (R01015, EC 5.3.1.1). Catalysed by triosephosphate isomerase (TIM): tpiA (KW403_17145).
- D-Fructose 1-phosphate <=> Glycerone phosphate + D-Glyceraldehyde (R02568, EC 4.1.2.13). Catalysed by fructose-bisphosphate aldolase, class I: KW403_06960.
- D-Mannose => D-Mannose 6-phosphate. Protein N(pi)-phospho-L-histidine + D-Mannose <=> Protein histidine + D-Mannose 6-phosphate (R02630, EC 2.7.1.191). Catalysed by mannose PTS system EIIA component: KW403_08285.
- L-Fucono-1,5-lactone => L-Fuconate. L-Fucono-1,5-lactone + H2O <=> L-Fuconate (R10689, EC 3.1.1.120). Catalysed by L-fucono-1,5-lactonase: KW403_09315.
